Protein homeostasis > protein quality control > plastidial Hsp70 chaperone system > co-chaperone (Hsp40)
Physcomitrium patens, MapMan bin assignment (MapMan store resource 542)

Identifier: 19.1.4.2
Parent bin: Protein homeostasis > protein quality control > plastidial Hsp70 chaperone system

Genes assigned to this bin (7):
pp3c23_15370v3.1, pp3c7_3290v3.1, pp3c6_8560v3.1, pp3c11_18990v3.1, pp3c16_18820v3.1, pp3c5_20400v3.1, pp3c22_21460v3.1
